Cellular processes

Organism: Cyanidioschyzon merolae
Source: Plant Reactome R-CME-2894886; GO: cellular process (GO:0009987)

Inferred computationally, by protein orthology, from the curated rice pathway; names of forms and residue numbers follow that pathway's proteins.

Child pathways:
- Cell cycle

Participating genes (sub-pathways included) (19): CYME_CMB052C, CYME_CMD025C, CYME_CME119C, CYME_CMF110C, CYME_CMF173C, CYME_CMG106C, CYME_CMH264C, CYME_CMI176C, CYME_CMJ261C, CYME_CMK235C, CYME_CML307C, CYME_CMN139C, CYME_CMN199C, CYME_CMO145C, CYME_CMP045C, CYME_CMP356C, CYME_CMR028C, CYME_CMR234C, CYME_CMS101C